One subsystem of AGORA2 Gordonia rubripertincta NBRC 101908, a genome-scale metabolic model of Gordonia rubripertincta NBRC 101908, version 2.01: 31 reactions and 30 genes.
Reactions are grouped by the subsystem they have in other AGORA2 strains.

reaction | equation | compartment | EC | gene rule | PMID
Cobinamide adenyltransferase | ATP + Cobinamide + H+ <=> Adenosyl cobinamide + triphosphate(5-) | cytoplasm | 2.5.1.17 | g.23931.CDS.529 or g.23931.CDS.2156 | -
Adenosyl cobinamide kinase | Adenosyl cobinamide + ATP => Adenosyl cobinamide phosphate + ADP + H+ | cytoplasm | 2.7.1.156 | g.23931.CDS.3977 or g.23931.CDS.3402 | -
Adenosyl cobinamide phosphate guanyltransferase | Adenosyl cobinamide phosphate + GTP + H+ => Adenosine-GDP-cobinamide + Diphosphate | cytoplasm | 2.7.1.156 | 1077975.4.3499_35.peg or 1077975.4.3943_35.peg | -
Adenosylcobalamin 5-phosphate synthase | Adenosine-GDP-cobinamide + N1-(alpha-D-ribosyl)-5,6-dimethylbenzimidazole => Adenosylcobalamin + GMP + H+ | cytoplasm | 3.1.3.73 | 1077975.4.3944_38.peg | -
Adenosyl cobinamide kinase (GTP) | Adenosyl cobinamide + GTP => Adenosyl cobinamide phosphate + GDP + H+ | cytoplasm | 2.7.1.156 | g.23931.CDS.3402 or g.23931.CDS.3977 | -
precorrin-3B C17-methyltransferase | S-Adenosyl-L-methionine + cobalt-precorrin 3 => S-Adenosyl-L-homocysteine + cobalt-precorrin 4 | cytoplasm | 2.1.1.131 | 1077975.4.3816_9.peg | -
S adenosyl L methionine precorrin 1 C methyltransferase | S-Adenosyl-L-methionine + Precorrin 1 <=> S-Adenosyl-L-homocysteine + dihydrosirohydrochlorin | cytoplasm | - | g.23931.CDS.2824 or g.23931.CDS.77 | -
S adenosyl L methionine uroporphyrinogen III C methyltransferase | S-Adenosyl-L-methionine + Uroporphyrinogen III <=> S-Adenosyl-L-homocysteine + H+ + Precorrin 1 | cytoplasm | - | g.23931.CDS.77 or g.23931.CDS.2824 | -
precorrin-2 C20-methyltransferase | S-Adenosyl-L-methionine + dihydrosirohydrochlorin => S-Adenosyl-L-homocysteine + H+ + Precorrin 3 A | cytoplasm | 2.1.1.130 | 1077975.4.3816_9.peg | -
Cobalamin biosynthesis protein CobG | H+ + 0.5 O2 + Precorrin 3 A => Precorrin 3B | cytoplasm | 1.14.13.83 | 1077975.4.3814_40.peg | -
precorrin-3B C17-methyltransferase | S-Adenosyl-L-methionine + Precorrin 3B => S-Adenosyl-L-homocysteine + 3 H+ + Precorrin 4 | cytoplasm | 2.1.1.131 | 1077975.4.3816_9.peg | -
precorrin-4 C11-methyltransferase | S-Adenosyl-L-methionine + Precorrin 4 => S-Adenosyl-L-homocysteine + H+ + Precorrin 5 | cytoplasm | 2.1.1.133 | 1077975.4.3818.peg | -
Precorrin 5 <=> Precorrin 6X | S-Adenosyl-L-methionine + H2O + Precorrin 5 => Acetate + S-Adenosyl-L-homocysteine + H+ + Precorrin 6A | cytoplasm | 2.1.1.152 | 1077975.4.4374.peg | -
precorrin-6A reductase | H+ + NADPH + Precorrin 6A => NADP+ + Precorrin 6B | cytoplasm | 1.3.1.54 | 1077975.4.3817_15.peg | -
precorrin-6Y C5,15-methyltransferase (decarboxylating) | 2 S-Adenosyl-L-methionine + Precorrin 6B => 2 S-Adenosyl-L-homocysteine + CO2 + 2 H+ + Precorrin 8 | cytoplasm | 2.1.1.132 | 1077975.4.3819_22_18.peg | -
precorrin-8X methylmutase | H+ + Precorrin 8 => Hydrogenobyrinate | cytoplasm | 5.4.1.2 | 1077975.4.3815_24.peg | -
Hydrogenobyrinate  <=> Hydrogenobyrinate a,c diamide | 2 ATP + 2 L-glutamine + H2O + Hydrogenobyrinate => 2 ADP + 2 L-glutamate + H+ + Hydrogenobyrinate a,c diamide + Diphosphate | cytoplasm | 6.3.5.9, 6.3.5.11 | 1077975.4.2894_27.peg | -
cobaltochelatase | ATP + Co2+ + H2O + Hydrogenobyrinate a,c diamide => ADP + Cob(II)yrinate a,c diamide + 3 H+ + phosphate | cytoplasm | 6.6.1.2 | 1077975.4.2892_48_47.peg or 1077975.4.2892_48_47.peg | -
cob(II)yrinic acid a,c-diamide reductase | 2 Cob(II)yrinate a,c diamide + NADH => 2 Cob(I)yrinate a,c diamide + H+ + NAD+ | cytoplasm | 1.16.8.1 | 1077975.4.peg.2893 or 1077975.4.peg.614 | -
cob(I)yrinic acid a,c-diamide adenosyltransferase | ATP + Cob(I)yrinate a,c diamide + H+ => Adenosyl cobyrinate diamide + triphosphate(5-) | cytoplasm | 2.5.1.17 | 1077975.4.2893_29.peg or 1077975.4.614_31.peg | -
adenosylcobyric acid synthase (glutamine-hydrolysing) | Adenosyl cobyrinate diamide + 4 ATP + 4 L-glutamine + 4 H2O => adenosyl-cobyric acid + 4 ADP + 4 L-glutamate + 4 H+ + 4 phosphate | cytoplasm | 6.3.5.10 | 1077975.4.2886.peg | -
adenosylcobinamide-phosphate synthase | adenosyl-cobyric acid + D-1-Aminopropan-2-ol O-phosphate + ATP => Adenosyl cobinamide phosphate + ADP + H+ + phosphate | cytoplasm | 6.3.1.10 | 1077975.4.3974_33.peg | -
sirohydrochlorin cobaltochelatase | Co2+ + dihydrosirohydrochlorin => cobalt-precorrin 2 + 3 H+ | cytoplasm | 4.99.1.3 | 1077975.4.peg.2898 | -
sirohydrochlorin dehydrogenase (NAD) | dihydrosirohydrochlorin + NAD+ => H+ + NADH + sirohydrochlorin | cytoplasm | 1.3.1.76, 2.1.1.107 | 1077975.4.261_2.peg or 1077975.4.2898_1_2.peg or 1077975.4.2898_1_2.peg | -
sirohydrochlorin ferrochelatase | Fe2+ + sirohydrochlorin => 3 H+ + Siroheme | cytoplasm | 2.1.1.107, 1.3.1.76, 4.99.1.4 | g.23931.CDS.1427 or g.23931.CDS.2824 or g.23931.CDS.3735 | -
precorrin-6A reductase | cobalt-precorrin 6 + H+ + NADPH => cobalt-dihydro-precorrin 6 + NADP+ | cytoplasm | 1.3.1.54 | 1077975.4.3817_15.peg | -
precorrin-6Y C5,15-methyltransferase (decarboxylating) | 2 S-Adenosyl-L-methionine + cobalt-dihydro-precorrin 6 => 2 S-Adenosyl-L-homocysteine + CO2 + cobalt-precorrin 8 + H+ | cytoplasm | 2.1.1.132 | 1077975.4.3819_22_18.peg | -
precorrin-8X methylmutase | cobalt-precorrin 8 <=> Cobyrinate | cytoplasm | 5.4.1.2 | 1077975.4.3815_24.peg | -
Cob(II)yrinate a,c-diamide synthase (glutamine-hydrolysing) | 2 ATP + Cobyrinate + 2 L-glutamine + H2O => 2 ADP + Cob(II)yrinate a,c diamide + 2 L-glutamate + H+ + Diphosphate | cytoplasm | 6.3.1.- | 1077975.4.2894_27.peg | -
alpha-ribazole 5-phosphate phosphatase | N1-(5-Phospho-alpha-D-ribosyl)-5,6-dimethylbenzimidazole + H2O => phosphate + N1-(alpha-D-ribosyl)-5,6-dimethylbenzimidazole | cytoplasm | 3.1.3.- | - | -
threonine-phosphate decarboxylase | H+ + L-Threonine O-3-phosphate => D-1-Aminopropan-2-ol O-phosphate + CO2 | cytoplasm | 4.1.1.81 | 1077975.4.3969.peg | -

Genes: 1077975.4.3499_35.peg, 1077975.4.3943_35.peg, 1077975.4.3974_33.peg, 1077975.4.2886.peg, g.23931.CDS.3977, g.23931.CDS.3402, 1077975.4.3944_38.peg, g.23931.CDS.529, g.23931.CDS.2156, 1077975.4.2892_48_47.peg, 1077975.4.3816_9.peg, 1077975.4.3819_22_18.peg, 1077975.4.3817_15.peg, 1077975.4.3815_24.peg, 1077975.4.2893_29.peg, 1077975.4.614_31.peg, 1077975.4.peg.2893, 1077975.4.peg.614, 1077975.4.2894_27.peg, g.23931.CDS.2824, g.23931.CDS.77, 1077975.4.3818.peg, 1077975.4.3814_40.peg, 1077975.4.4374.peg, 1077975.4.peg.2898, 1077975.4.261_2.peg, 1077975.4.2898_1_2.peg, g.23931.CDS.1427, g.23931.CDS.3735, 1077975.4.3969.peg

Subsystem: Vitamin B12 metabolism